One carbon pool by folate - Yersinia aldovae
KEGG pathway yal00670
Organism: Yersinia aldovae (Prokaryotes > Bacteria > Enterobacteria > Yersinia)
Projected from a reference pathway through KEGG orthologs, so not all of it need apply to this organism.
Class: Metabolism > Metabolism of cofactors and vitamins

C1-unit interconversion, prokaryotes (module M00140, complete in this genome):
1) Tetrahydrofolate <=> 5,10-Methylenetetrahydrofolate. 5,10-Methylenetetrahydrofolate + Glycine + H2O <=> Tetrahydrofolate + L-Serine (R00945, EC 2.1.2.1). Catalysed by glycine hydroxymethyltransferase: AT01_3521.
2) 5,10-Methylenetetrahydrofolate <=> 5,10-Methenyltetrahydrofolate. 5,10-Methylenetetrahydrofolate + NADP+ <=> 5,10-Methenyltetrahydrofolate + NADPH (R01220, EC 1.5.1.5). Catalysed by methylenetetrahydrofolate dehydrogenase (NADP+) / methenyltetrahydrofolate cyclohydrolase: folD (AT01_1372).
3) 5,10-Methenyltetrahydrofolate <=> 10-Formyltetrahydrofolate. 5,10-Methenyltetrahydrofolate + H2O <=> 10-Formyltetrahydrofolate + H+ (R01655, EC 3.5.4.9). Catalysed by methylenetetrahydrofolate dehydrogenase (NADP+) / methenyltetrahydrofolate cyclohydrolase: folD.
4) 10-Formyltetrahydrofolate <=> Tetrahydrofolate. Tetrahydrofolate + Formate + ATP <=> ADP + Orthophosphate + 10-Formyltetrahydrofolate (R00943, EC 6.3.4.3). Catalysed by formate--tetrahydrofolate ligase: AT01_458.

Further reactions:
* 5-Methyltetrahydrofolate <=> Tetrahydrofolate. 5-Methyltetrahydrofolate + L-Homocysteine <=> Tetrahydrofolate + L-Methionine (R00946, EC 2.1.1.13). Catalysed by 5-methyltetrahydrofolate--homocysteine methyltransferase: metH (AT01_2149).
* Tetrahydrofolate <=> 5,10-Methylenetetrahydrofolate. [Protein]-S8-aminomethyldihydrolipoyllysine + Tetrahydrofolate <=> Dihydrolipoylprotein + 5,10-Methylenetetrahydrofolate + Ammonia (R04125, EC 2.1.2.10). Catalysed by glycine cleavage system T protein (aminomethyltransferase): gcvT (AT01_1719).
* 5,10-Methylenetetrahydrofolate <=> Dihydrofolate. dUMP + 5,10-Methylenetetrahydrofolate <=> Dihydrofolate + dTMP (R02101, EC 2.1.1.45). Catalysed by thymidylate synthase: thyA (AT01_1641).
* Dihydrofolate <=> Tetrahydrofolate. Tetrahydrofolate + NAD+ <=> Dihydrofolate + NADH + H+ (R00936, EC 1.5.1.3). Catalysed by dihydrofolate reductase: folA (AT01_3141).
* Dihydrofolate <=> Tetrahydrofolate. Tetrahydrofolate + NADP+ <=> Dihydrofolate + NADPH + H+ (R00939, EC 1.5.1.3). Catalysed by dihydrofolate reductase: folA.
* 5,10-Methylenetetrahydrofolate => 5-Methyltetrahydrofolate. 5-Methyltetrahydrofolate + NAD+ <=> 5,10-Methylenetetrahydrofolate + NADH + H+ (R07168, EC 1.5.1.54). Catalysed by methylenetetrahydrofolate reductase (NADH): metF (AT01_2366).
* 5,10-Methenyltetrahydrofolate => Folinic acid. Folinic acid <=> 5,10-Methenyltetrahydrofolate + H2O (R02300, EC 2.1.2.10). Catalysed by glycine cleavage system T protein (aminomethyltransferase): gcvT.
* Folinic acid => 5,10-Methenyltetrahydrofolate. ATP + Folinic acid + H+ <=> ADP + Orthophosphate + 5,10-Methenyltetrahydrofolate (R02301, EC 6.3.3.2). Catalysed by 5-formyltetrahydrofolate cyclo-ligase: AT01_1725.
* 5,10-Methenyltetrahydrofolate => Tetrahydrofolate. 5'-Phosphoribosylglycinamide + 5,10-Methenyltetrahydrofolate + H2O <=> 5'-Phosphoribosyl-N-formylglycinamide + Tetrahydrofolate (R04326, EC 2.1.2.2). Catalysed by phosphoribosylglycinamide formyltransferase 1: purN (AT01_3594).
* 10-Formyltetrahydrofolate => Tetrahydrofolate. 10-Formyltetrahydrofolate + H2O <=> Formate + Tetrahydrofolate (R00944, EC 3.5.1.10). Catalysed by formyltetrahydrofolate deformylase: purU (AT01_530).
* 10-Formyltetrahydrofolate => Tetrahydrofolate. L-Methionyl-tRNA + 10-Formyltetrahydrofolate <=> Tetrahydrofolate + N-Formylmethionyl-tRNA (R03940, EC 2.1.2.9). Catalysed by methionyl-tRNA formyltransferase: fmt (AT01_2781).
* 10-Formyltetrahydrofolate <=> Tetrahydrofolate. 10-Formyltetrahydrofolate + 5'-Phosphoribosylglycinamide <=> Tetrahydrofolate + 5'-Phosphoribosyl-N-formylglycinamide (R04325, EC 2.1.2.2). Catalysed by phosphoribosylglycinamide formyltransferase 1: purN.
* 10-Formyltetrahydrofolate <=> Tetrahydrofolate. 10-Formyltetrahydrofolate + 1-(5'-Phosphoribosyl)-5-amino-4-imidazolecarboxamide <=> Tetrahydrofolate + 1-(5'-Phosphoribosyl)-5-formamido-4-imidazolecarboxamide (R04560, EC 2.1.2.3). Catalysed by phosphoribosylaminoimidazolecarboxamide formyltransferase / IMP cyclohydrolase: purH (AT01_2162).
* Folate => Tetrahydrofolate. Tetrahydrofolate + 2 NAD+ <=> Folate + 2 NADH + 2 H+ (R00937, EC 1.5.1.3). Catalysed by dihydrofolate reductase: folA.
* Folate => Tetrahydrofolate. Tetrahydrofolate + 2 NADP+ <=> Folate + 2 NADPH + 2 H+ (R00940, EC 1.5.1.3). Catalysed by dihydrofolate reductase: folA.
* Folate <=> Dihydrofolate. Dihydrofolate + NAD+ <=> Folate + NADH + H+ (R02235, EC 1.5.1.3). Catalysed by dihydrofolate reductase: folA.
* Folate <=> Dihydrofolate. Dihydrofolate + NADP+ <=> Folate + NADPH + H+ (R02236, EC 1.5.1.3). Catalysed by dihydrofolate reductase: folA.

Modules complete in this genome:
* Tetrahydrofolate biosynthesis, GTP => THF (M00126)
* C1-unit interconversion, prokaryotes (M00140)
* Cysteine biosynthesis, homocysteine + serine => cysteine (M00338)
* Glycine cleavage system (M00621)
